L-valine biosynthesis in Thermohalobacter berrensis

Class: Amino-acid biosynthesis. Proteins placed by automatic annotation (unreviewed entries).

Sub-pathway: L-valine from pyruvate
Step 4 of 4: branched-chain-amino-acid transaminase (EC 2.6.1.42). Genes: BET03_05520 (A0A419SWD4)
  L-leucine + 2-oxoglutarate = 4-methyl-2-oxopentanoate + L-glutamate [RHEA:18321]
  L-isoleucine + 2-oxoglutarate = (S)-3-methyl-2-oxopentanoate + L-glutamate [RHEA:24801]
  L-valine + 2-oxoglutarate = 3-methyl-2-oxobutanoate + L-glutamate [RHEA:24813]
